# Protein biosynthesis > translation initiation > eIF2A-eIF5B initiator tRNA carrier complex > component eIF2A

Organism: Panicum hallii
Source: MapMan bin assignment (PLAZA 5.0)

Genes assigned to this bin (1):
- Pahal.1G298400

Identifier: 17.4.3.1
Parent bin: Protein biosynthesis > translation initiation > eIF2A-eIF5B initiator tRNA carrier complex
